Photosynthesis > photophosphorylation > photosystem I > LHC-I complex > component LHCa1
Lolium perenne, MapMan bin assignment (PLAZA 5.0)

Identifier: 1.1.4.1.1
Parent bin: Photosynthesis > photophosphorylation > photosystem I > LHC-I complex

Genes assigned to this bin (1):
- V3.Lp_chr7_0.1G3126
